Organism: Saccharicrinis fermentans DSM 9555 = JCM 21142. Proteins placed by automatic annotation (unreviewed entries).

Sub-pathway: isopentenyl diphosphate from 1-deoxy-D-xylulose 5-phosphate
Step 1 of 6: 1-deoxy-D-xylulose-5-phosphate reductoisomerase (EC 1.1.1.267). Genes: dxr (JCM21142_41505, W7Y5K8)
  2-C-methyl-D-erythritol 4-phosphate + NADP(+) = 1-deoxy-D-xylulose 5-phosphate + NADPH + H(+) [RHEA:13717]
Step 2 of 6: 2-C-methyl-D-erythritol 4-phosphate cytidylyltransferase (EC 2.7.7.60). Genes: ispD (JCM21142_41585, W7XWZ7)
  2-C-methyl-D-erythritol 4-phosphate + CTP + H(+) = 4-CDP-2-C-methyl-D-erythritol + diphosphate [RHEA:13429]
Step 3 of 6: 4-(cytidine 5'-diphospho)-2-C-methyl-D-erythritol kinase (EC 2.7.1.148). Genes: ispE (JCM21142_31176, W7Y4M6)
  4-CDP-2-C-methyl-D-erythritol + ATP = 4-CDP-2-C-methyl-D-erythritol 2-phosphate + ADP + H(+) [RHEA:18437]
Step 4 of 6: 2-C-methyl-D-erythritol 2,4-cyclodiphosphate synthase (EC 4.6.1.12). Genes: ispF (JCM21142_83234, W7YJ60)
  4-CDP-2-C-methyl-D-erythritol 2-phosphate = 2-C-methyl-D-erythritol 2,4-cyclic diphosphate + CMP [RHEA:23864]
Step 5 of 6: (E)-4-hydroxy-3-methylbut-2-enyl-diphosphate synthase (flavodoxin) (EC 1.17.7.3). Genes: ispG (JCM21142_189, W7Y0V9)
  (2E)-4-hydroxy-3-methylbut-2-enyl diphosphate + oxidized [flavodoxin] + H2O + 2 H(+) = 2-C-methyl-D-erythritol 2,4-cyclic diphosphate + reduced [flavodoxin] [RHEA:43604]
Step 6 of 6: 4-hydroxy-3-methylbut-2-enyl diphosphate reductase (EC 1.17.7.4). Genes: ispH (JCM21142_104193, W7YD88)
  isopentenyl diphosphate + 2 oxidized [2Fe-2S]-[ferredoxin] + H2O = (2E)-4-hydroxy-3-methylbut-2-enyl diphosphate + 2 reduced [2Fe-2S]-[ferredoxin] + 2 H(+) [RHEA:24488]
  dimethylallyl diphosphate + 2 oxidized [2Fe-2S]-[ferredoxin] + H2O = (2E)-4-hydroxy-3-methylbut-2-enyl diphosphate + 2 reduced [2Fe-2S]-[ferredoxin] + 2 H(+) [RHEA:24825]

Pathway: isopentenyl diphosphate biosynthesis via DXP pathway (isoprenoid biosynthesis) in Saccharicrinis fermentans DSM 9555 = JCM 21142.
